Galactose metabolism - Lotus japonicus
KEGG pathway lja00052
Organism: Lotus japonicus (Eukaryotes > Plants > Eudicots > Pea family)
The steps and any description are KEGG's general ones. This genome's genes are matched to them by orthology.
Class: Metabolism > Carbohydrate metabolism

[Galactose degradation, Leloir pathway, galactose => alpha-D-glucose-1P (module M00632, partly present)]
Step 1: D-Galactose <=> alpha-D-Galactose (R10619, EC 5.1.3.3). Catalysed by aldose 1-epimerase: Lj0g3v0345789.1, Lj2g3v0662740.1, Lj2g3v0662740.2, Lj0g3v0132679.1, Lj0g3v0127719.1, Lj4g3v1616860.2.
Step 2: alpha-D-Galactose => alpha-D-Galactose 1-phosphate. Reaction R01092. No gene is listed for this step.
Step 3: alpha-D-Galactose 1-phosphate + UDP-glucose <=> UDP-alpha-D-galactose + D-Glucose 1-phosphate. UDP-glucose + alpha-D-Galactose 1-phosphate <=> D-Glucose 1-phosphate + UDP-alpha-D-galactose (R00955, EC 2.7.7.12). Catalysed by UDPglucose--hexose-1-phosphate uridylyltransferase: Lj6g3v0227390.1, Lj6g3v0227390.2.
Step 4: UDP-alpha-D-galactose <=> UDP-glucose. UDP-glucose <=> UDP-alpha-D-galactose (R00291, EC 5.1.3.2). Catalysed by UDP-glucose 4-epimerase: Lj0g3v0047069.1, Lj2g3v2088380.1, Lj4g3v2916520.1, Lj4g3v3004130.1.

[Further reactions]
- D-Tagatose 6-phosphate <=> D-Tagatose 1,6-bisphosphate. D-Tagatose 6-phosphate + ATP <=> D-Tagatose 1,6-bisphosphate + ADP (R03236, EC 2.7.1.11). Catalysed by 6-phosphofructokinase 1: Lj2g3v1453880.1, Lj0g3v0258989.1, Lj3g3v0290220.2, Lj4g3v0095120.1, Lj1g3v2095500.1, Lj2g3v0894380.2, Lj2g3v0894380.3, Lj4g3v3031650.1, Lj5g3v1697360.1, Lj5g3v1697360.2.
- D-Tagatose 6-phosphate <=> D-Tagatose 1,6-bisphosphate. CTP + D-Tagatose 6-phosphate <=> CDP + D-Tagatose 1,6-bisphosphate (R03237, EC 2.7.1.11). Catalysed by 6-phosphofructokinase 1: Lj2g3v1453880.1, Lj0g3v0258989.1, Lj3g3v0290220.2, Lj4g3v0095120.1, Lj1g3v2095500.1, Lj2g3v0894380.2, Lj2g3v0894380.3, Lj4g3v3031650.1, Lj5g3v1697360.1, Lj5g3v1697360.2.
- D-Tagatose 6-phosphate <=> D-Tagatose 1,6-bisphosphate. UTP + D-Tagatose 6-phosphate <=> UDP + D-Tagatose 1,6-bisphosphate (R03238, EC 2.7.1.11). Catalysed by 6-phosphofructokinase 1: Lj2g3v1453880.1, Lj0g3v0258989.1, Lj3g3v0290220.2, Lj4g3v0095120.1, Lj1g3v2095500.1, Lj2g3v0894380.2, Lj2g3v0894380.3, Lj4g3v3031650.1, Lj5g3v1697360.1, Lj5g3v1697360.2.
- D-Tagatose 6-phosphate <=> D-Tagatose 1,6-bisphosphate. ITP + D-Tagatose 6-phosphate <=> IDP + D-Tagatose 1,6-bisphosphate (R03239, EC 2.7.1.11). Catalysed by 6-phosphofructokinase 1: Lj2g3v1453880.1, Lj0g3v0258989.1, Lj3g3v0290220.2, Lj4g3v0095120.1, Lj1g3v2095500.1, Lj2g3v0894380.2, Lj2g3v0894380.3, Lj4g3v3031650.1, Lj5g3v1697360.1, Lj5g3v1697360.2.
- alpha-D-Galactose 1-phosphate <=> UDP-alpha-D-galactose. UTP + alpha-D-Galactose 1-phosphate <=> Diphosphate + UDP-alpha-D-galactose (R00502, EC 2.7.7.64). Catalysed by UDP-sugar pyrophosphorylase: Lj0g3v0214629.1, Lj0g3v0214629.2.
- Lactose => alpha-D-Glucose + D-Galactose. Lactose + H2O <=> alpha-D-Glucose + D-Galactose (R01678, EC 3.2.1.23). Catalysed by beta-galactosidase: Lj0g3v0171059.1; beta-galactosidase: Lj3g3v0323160.1, Lj3g3v0323160.2.
- alpha-D-Glucose <=> alpha-D-Glucose 6-phosphate. ATP + alpha-D-Glucose <=> ADP + alpha-D-Glucose 6-phosphate (R01786, EC 2.7.1.1). Catalysed by hexokinase: Lj0g3v0022069.1, Lj0g3v0022669.1, Lj0g3v0323989.1, Lj2g3v2537560.1, Lj2g3v2089780.3, Lj3g3v2318220.1, Lj2g3v0852070.1, Lj2g3v0852070.2, Lj1g3v1302660.1, Lj4g3v3043790.1, Lj4g3v3043790.2, Lj5g3v0186690.1.
- Galactan => D-Galactose. Galactan + H2O <=> D-Galactose + Galactan (R01105, EC 3.2.1.23). Catalysed by beta-galactosidase: Lj0g3v0171059.1.
- UDP-alpha-D-galactose => alpha-D-Galactosyl-(1->3)-1D-myo-inositol. UDP-alpha-D-galactose + myo-Inositol <=> UDP + alpha-D-Galactosyl-(1->3)-1D-myo-inositol (R01192, EC 2.4.1.123). Catalysed by inositol 3-alpha-galactosyltransferase: Lj1g3v4790770.1, Lj1g3v4831850.1, Lj1g3v4831850.2, Lj1g3v4831850.3, Lj1g3v4831850.4, Lj5g3v1530100.1.
- alpha-D-Galactosyl-(1->3)-1D-myo-inositol <=> D-Galactose + myo-Inositol. alpha-D-Galactosyl-(1->3)-1D-myo-inositol + H2O <=> myo-Inositol + D-Galactose (R01194, EC 3.2.1.22). Catalysed by alpha-galactosidase: Lj0g3v0361829.1, Lj1g3v1182010.1, Lj5g3v1235710.1, Lj5g3v1235710.2, Lj0g3v0130329.1, Lj0g3v0358589.1, Lj0g3v0358589.2.
- Sucrose + alpha-D-Galactosyl-(1->3)-1D-myo-inositol => Raffinose. alpha-D-Galactosyl-(1->3)-1D-myo-inositol + Sucrose <=> myo-Inositol + Raffinose (R02411, EC 2.4.1.82). Catalysed by raffinose synthase: Lj2g3v0932880.1, Lj0g3v0278009.1, Lj2g3v3335040.1, Lj2g3v3335040.2, Lj4g3v1452000.1.
- Raffinose => Sucrose. Raffinose + H2O <=> D-Galactose + Sucrose (R01103, EC 3.2.1.22). Catalysed by alpha-galactosidase: Lj0g3v0361829.1, Lj1g3v1182010.1, Lj5g3v1235710.1, Lj5g3v1235710.2, Lj0g3v0130329.1, Lj0g3v0358589.1, Lj0g3v0358589.2.
- Sucrose => D-Glucose + D-Fructose. Sucrose + H2O <=> D-Fructose + D-Glucose (R00801, EC 3.2.1.20, 3.2.1.26). Catalysed by alpha-glucosidase: Lj6g3v1618330.1, Lj6g3v1618370.1; beta-fructofuranosidase: Lj0g3v0281009.2, Lj3g3v2691860.1, Lj3g3v0323220.1, Lj0g3v0214719.1, Lj0g3v0258299.1, Lj0g3v0258299.2, Lj0g3v0281009.1.
- Raffinose => Melibiose. Raffinose + H2O <=> Melibiose + D-Fructose (R02410, EC 3.2.1.26). Catalysed by beta-fructofuranosidase: Lj0g3v0281009.2, Lj3g3v2691860.1, Lj3g3v0323220.1, Lj0g3v0214719.1, Lj0g3v0258299.1, Lj0g3v0258299.2, Lj0g3v0281009.1.
- Melibiose => D-Galactose + D-Glucose. Melibiose + H2O <=> D-Galactose + D-Glucose (R01101, EC 3.2.1.22). Catalysed by alpha-galactosidase: Lj0g3v0361829.1, Lj1g3v1182010.1, Lj5g3v1235710.1, Lj5g3v1235710.2, Lj0g3v0130329.1, Lj0g3v0358589.1, Lj0g3v0358589.2.
- Raffinose => Stachyose. alpha-D-Galactosyl-(1->3)-1D-myo-inositol + Raffinose <=> myo-Inositol + Stachyose (R03418, EC 2.4.1.67). Catalysed by stachyose synthetase: Lj3g3v3654500.1.
- Stachyose => D-Galactose + Raffinose. Stachyose + H2O <=> Raffinose + D-Galactose (R03634, EC 3.2.1.22). Catalysed by alpha-galactosidase: Lj0g3v0361829.1, Lj1g3v1182010.1, Lj5g3v1235710.1, Lj5g3v1235710.2, Lj0g3v0130329.1, Lj0g3v0358589.1, Lj0g3v0358589.2.
- Stachyose => D-Gal alpha 1->6D-Gal alpha 1->6D-Glucose. Stachyose + H2O <=> D-Gal alpha 1->6D-Gal alpha 1->6D-Glucose + D-Fructose (R03635, EC 3.2.1.26). Catalysed by beta-fructofuranosidase: Lj0g3v0281009.2, Lj3g3v2691860.1, Lj3g3v0323220.1, Lj0g3v0214719.1, Lj0g3v0258299.1, Lj0g3v0258299.2, Lj0g3v0281009.1.
- D-Gal alpha 1->6D-Gal alpha 1->6D-Glucose => Melibiose + D-Galactose. D-Gal alpha 1->6D-Gal alpha 1->6D-Glucose + H2O <=> D-Galactose + Melibiose (R05549, EC 3.2.1.22). Catalysed by alpha-galactosidase: Lj0g3v0361829.1, Lj1g3v1182010.1, Lj5g3v1235710.1, Lj5g3v1235710.2, Lj0g3v0130329.1, Lj0g3v0358589.1, Lj0g3v0358589.2.
- D-Glucose 1-phosphate <=> UDP-glucose. UTP + D-Glucose 1-phosphate <=> Diphosphate + UDP-glucose (R00289, EC 2.7.7.64, 2.7.7.9). Catalysed by UTP--glucose-1-phosphate uridylyltransferase: Lj2g3v2512080.1, Lj0g3v0055359.1, Lj1g3v3330240.1; UDP-sugar pyrophosphorylase: Lj0g3v0214629.1, Lj0g3v0214629.2.
- D-Glucose 1-phosphate <=> alpha-D-Glucose 6-phosphate (R00959, EC 5.4.2.2). Catalysed by phosphoglucomutase: Lj5g3v2029660.1, Lj5g3v2029660.2, Lj0g3v0298899.1, Lj4g3v3099620.1.
- 3-beta-D-Galactosyl-sn-glycerol <=> Glycerol + D-Galactose. 3-beta-D-Galactosyl-sn-glycerol + H2O <=> D-Galactose + Glycerol (R01104, EC 3.2.1.22). Catalysed by alpha-galactosidase: Lj0g3v0361829.1, Lj1g3v1182010.1, Lj5g3v1235710.1, Lj5g3v1235710.2, Lj0g3v0130329.1, Lj0g3v0358589.1, Lj0g3v0358589.2.
- Epimelibiose <=> D-Mannose + D-Galactose. Epimelibiose + H2O <=> D-Mannose + D-Galactose (R01329, EC 3.2.1.22). Catalysed by alpha-galactosidase: Lj0g3v0361829.1, Lj1g3v1182010.1, Lj5g3v1235710.1, Lj5g3v1235710.2, Lj0g3v0130329.1, Lj0g3v0358589.1, Lj0g3v0358589.2.
- Melibiitol <=> D-Sorbitol + D-Galactose. Melibiitol + H2O <=> D-Sorbitol + D-Galactose (R02926, EC 3.2.1.22). Catalysed by alpha-galactosidase: Lj0g3v0361829.1, Lj1g3v1182010.1, Lj5g3v1235710.1, Lj5g3v1235710.2, Lj0g3v0130329.1, Lj0g3v0358589.1, Lj0g3v0358589.2.
